DTTP biosynthesis in Tolumonas osonensis

Class: Pyrimidine metabolism. Proteins placed by automatic annotation (unreviewed entries).

Member: thymidylate synthase (EC 2.1.1.45). Genes: thyA (HNR75_002723, A0A841GCA5)
  dUMP + (6R)-5,10-methylene-5,6,7,8-tetrahydrofolate = 7,8-dihydrofolate + dTMP [RHEA:12104]
